AGORA2 Gemmiger formicilis ERR1204047: Nucleotide interconversion
Organism: Gemmiger formicilis ERR1204047
40 reactions and 24 genes.
Reactions are grouped by the subsystem they have in other AGORA2 strains.

1. Adenylate Kinase (ADK1), EC 2.7.4.3
   AMP + ATP ⇌ 2 ADP  (cytoplasm)
   Genes: ERR1204047.contigs.RAST.CDS.412

2. Adenylate Cyclase (ADNCYC), EC 4.6.1.1
   ATP → 3,5-cyclic AMP(1-) + Diphosphate  (cytoplasm)
   Genes: ERR1204047.contigs.RAST.CDS.29 or ERR1204047.contigs.RAST.CDS.29

3. ADPribose Diphosphatase (ADPRDP), EC 3.6.1.13
   ADPribose + Water → AMP + 2 proton + alpha-D-Ribose 5-phosphate  (cytoplasm)
   Genes: ERR1204047.contigs.RAST.CDS.1946

4. Adenylosuccinate Synthase (ADSS), EC 6.3.4.4
   L-aspartate + GTP + IMP → N6-(1,2-Dicarboxyethyl)-AMP + GDP + 2 proton + hydrogenphosphate  (cytoplasm)
   Genes: ERR1204047.contigs.RAST.CDS.2584

5. 3, 5-Bisphosphate Nucleotidase (BPNT), EC 3.1.3.7, 3.1.3.97
   Water + adenosine 3,5-bismonophosphate(4-) → AMP + hydrogenphosphate  (cytoplasm)

6. ATPcytidine 5-Phosphotransferase (CYTDK1), EC 2.7.1.213, 2.7.1.48
   ATP + Cytidine → ADP + CMP + proton  (cytoplasm)
   Genes: ERR1204047.contigs.RAST.CDS.801 or ERR1204047.contigs.RAST.CDS.1155

7. cytidine kinase (GTP) (CYTDK2), EC 2.7.1.213, 2.7.1.48
   Cytidine + GTP → CMP + GDP + proton  (cytoplasm)
   Genes: ERR1204047.contigs.RAST.CDS.801 or ERR1204047.contigs.RAST.CDS.1155

8. ITPcytidine 5-phosphotransferase (CYTDK3), EC 2.7.4.14
   Cytidine + ITP(3-) → CMP + proton + IDP(3-)  (cytoplasm)
   Genes: ERR1204047.contigs.RAST.CDS.1886 or ERR1204047.contigs.RAST.CDS.507 or ERR1204047.contigs.RAST.CDS.1807 or ERR1204047.contigs.RAST.CDS.2083

9. Cytidylate Kinase (CMP) (CYTK1), EC 2.7.4.14, 2.7.4.25
   ATP + CMP ⇌ ADP + CDP  (cytoplasm)
   Genes: ERR1204047.contigs.RAST.CDS.1886 or ERR1204047.contigs.RAST.CDS.1807 or ERR1204047.contigs.RAST.CDS.2083 or ERR1204047.contigs.RAST.CDS.507

10. Nucleoside-Diphosphate Kinase (ATP:CDP) (NDPK3), EC 2.7.4.6
   ATP + CDP ⇌ ADP + CTP  (cytoplasm)

11. ribonucleoside-triphosphate reductase (CTP) (RNTR3), EC 1.17.4.2
   CTP + Reduced thioredoxin → dCTP + Water + Oxidized thioredoxin  (cytoplasm)
   Genes: ERR1204047.contigs.RAST.CDS.2107

12. Ribonucleoside-Diphosphate Reductase (CDP) (RNDR3), EC 1.17.4.1
   CDP + Reduced thioredoxin → dCDP + Water + Oxidized thioredoxin  (cytoplasm)
   Genes: ERR1204047.contigs.RAST.CDS.475 or ERR1204047.contigs.RAST.CDS.476

13. Cytidylate Kinase (dCMP) (CYTK2), EC 2.7.4.13, 2.7.4.14, 2.7.4.25
   ATP + dCMP ⇌ ADP + dCDP  (cytoplasm)
   Genes: ERR1204047.contigs.RAST.CDS.2083 or ERR1204047.contigs.RAST.CDS.1807 or ERR1204047.contigs.RAST.CDS.507 or ERR1204047.contigs.RAST.CDS.1886

14. Deoxyguanylate Kinase (dGMP:ATP) (DGK1), EC 2.7.4.12, 2.7.4.13, 2.7.4.8
   ATP + dGMP ⇌ ADP + dGDP  (cytoplasm)
   Genes: ERR1204047.contigs.RAST.CDS.2813

15. Deoxyuridine Kinase (ATP:Deoxyuridine) (DURIK1), EC 2.7.1.145, 2.7.1.21
   ATP + Deoxyuridine → ADP + dUMP + proton  (cytoplasm)
   Genes: ERR1204047.contigs.RAST.CDS.1208

16. Deoxyuridine Phosphorylase (DURIPP), EC 2.4.2.1, 2.4.2.2, 2.4.2.3, 2.4.2.4
   Deoxyuridine + hydrogenphosphate ⇌ 2-Deoxy-D-ribose 1-phosphate + uracil  (cytoplasm)
   Genes: ERR1204047.contigs.RAST.CDS.796 or ERR1204047.contigs.RAST.CDS.788

17. hypoxanthine dehydrogenase (HXAND), EC 1.17.1.4
   Water + Hypoxanthine + Nicotinamide adenine dinucleotide → proton + Nicotinamide adenine dinucleotide - reduced + Xanthine  (cytoplasm)
   Genes: ERR1204047.contigs.RAST.CDS.2181

18. Purine-Nucleoside Phosphorylase (Xanthosine) (PUNP7), EC 2.4.2.-, 2.4.2.1
   hydrogenphosphate + xanthosine ⇌ alpha-D-Ribose 1-phosphate + Xanthine  (cytoplasm)
   Genes: ERR1204047.contigs.RAST.CDS.796

19. Purine-Nucleoside Phosphorylase (Adenosine) (PUNP1), EC 2.4.2.1
   Adenosine + hydrogenphosphate ⇌ Adenine + alpha-D-Ribose 1-phosphate  (cytoplasm)
   Genes: ERR1204047.contigs.RAST.CDS.796

20. IMP Dehydrogenase (IMPD), EC 1.1.1.205
   Water + IMP + Nicotinamide adenine dinucleotide → proton + Nicotinamide adenine dinucleotide - reduced + Xanthosine 5-phosphate  (cytoplasm)
   Genes: ERR1204047.contigs.RAST.CDS.2644 or ERR1204047.contigs.RAST.CDS.1202

21. GMP Synthase (GMPS2), EC 6.3.5.2
   ATP + L-glutamine + Water + Xanthosine 5-phosphate → AMP + L-glutamate + GMP + 2 proton + Diphosphate  (cytoplasm)
   Genes: ERR1204047.contigs.RAST.CDS.2615

22. Guanylate Kinase (GMP:ATP) (GK1), EC 2.7.4.8
   ATP + GMP ⇌ ADP + GDP  (cytoplasm)
   Genes: ERR1204047.contigs.RAST.CDS.2813

23. guanylate kinase (GMPdATP) (GK2), EC 2.7.4.8
   dATP + GMP ⇌ dADP + GDP  (cytoplasm)
   Genes: ERR1204047.contigs.RAST.CDS.2813

24. ATP:AMP Phosphotransferase Ec:2.7.4.11 (r0345)
   ATP + dAMP(2-) ⇌ ADP + dADP  (cytoplasm)
   Genes: ERR1204047.contigs.RAST.CDS.412

25. Nucleoside-Diphosphate Kinase (ATP:GDP) (NDPK1), EC 2.7.4.6
   ATP + GDP ⇌ ADP + GTP  (cytoplasm)

26. Nucleoside-Diphosphate Kinase (ATP:UDP) (NDPK2), EC 2.7.4.6
   ATP + UDP ⇌ ADP + UTP  (cytoplasm)

27. CTP Synthase (NH3) (CTPS1), EC 6.3.4.2
   ATP + Ammonium + UTP → ADP + CTP + 2 proton + hydrogenphosphate  (cytoplasm)
   Genes: ERR1204047.contigs.RAST.CDS.2031

28. UTPcytidine 5-phosphotransferase (CYTDK4), EC 2.7.1.48
   Cytidine + UTP → CMP + proton + UDP  (cytoplasm)
   Genes: ERR1204047.contigs.RAST.CDS.801 or ERR1204047.contigs.RAST.CDS.1155

29. ribonucleoside-triphosphate reductase (UTP) (RNTR4), EC 1.17.4.2
   Reduced thioredoxin + UTP → dUTP + Water + Oxidized thioredoxin  (cytoplasm)
   Genes: ERR1204047.contigs.RAST.CDS.2107

30. Ribonucleoside-Diphosphate Reductase (ADP) (RNDR1), EC 1.17.4.1
   ADP + Reduced thioredoxin → dADP + Water + Oxidized thioredoxin  (cytoplasm)
   Genes: ERR1204047.contigs.RAST.CDS.475 or ERR1204047.contigs.RAST.CDS.476

31. Ribonucleoside-Diphosphate Reductase (GDP) (RNDR2), EC 1.17.4.1
   GDP + Reduced thioredoxin → dGDP + Water + Oxidized thioredoxin  (cytoplasm)
   Genes: ERR1204047.contigs.RAST.CDS.475 or ERR1204047.contigs.RAST.CDS.476

32. Ribonucleoside-Diphosphate Reductase (UDP) (RNDR4), EC 1.17.4.1
   Reduced thioredoxin + UDP → dUDP + Water + Oxidized thioredoxin  (cytoplasm)
   Genes: ERR1204047.contigs.RAST.CDS.475 or ERR1204047.contigs.RAST.CDS.476

33. ribonucleoside-triphosphate reductase (ATP) (RNTR1), EC 1.17.4.2
   ATP + Reduced thioredoxin → dATP + Water + Oxidized thioredoxin  (cytoplasm)
   Genes: ERR1204047.contigs.RAST.CDS.2107

34. ribonucleoside-triphosphate reductase (GTP) (RNTR2), EC 1.17.4.2
   GTP + Reduced thioredoxin → dGTP + Water + Oxidized thioredoxin  (cytoplasm)
   Genes: ERR1204047.contigs.RAST.CDS.2107

35. Nucleoside triphosphate tripolyhydrolase (NTPTP1), EC 3.1.5.1
   dGTP + Water → Deoxyguanosine + triphosphate(5-)  (cytoplasm)
   Genes: ERR1204047.contigs.RAST.CDS.1240

36. adenylate kinase (Inorganic triphosphate) (ADK2), EC 2.7.4.3
   AMP + triphosphate(5-) ⇌ ADP + Diphosphate  (cytoplasm)
   Genes: ERR1204047.contigs.RAST.CDS.412

37. Thymidine Kinase (ATP:Thymidine) (TMDK1), EC 2.7.1.145, 2.7.1.21
   ATP + Thymidine → ADP + dTMP + proton  (cytoplasm)
   Genes: ERR1204047.contigs.RAST.CDS.1208

38. DTMP Kinase (DTMPK), EC 2.7.4.12, 2.7.4.13, 2.7.4.9
   ATP + dTMP → ADP + dTDP  (cytoplasm)
   Genes: ERR1204047.contigs.RAST.CDS.2628

39. Nucleoside-Diphosphate Kinase (ATP:dTDP) (NDPK4), EC 2.7.4.6
   ATP + dTDP ⇌ ADP + dTTP  (cytoplasm)

40. UMP Kinase (UMPK), EC 2.7.4.14, 2.7.4.22, 2.7.4.4
   ATP + UMP ⇌ ADP + UDP  (cytoplasm)

Genes: ERR1204047.contigs.RAST.CDS.412, ERR1204047.contigs.RAST.CDS.29, ERR1204047.contigs.RAST.CDS.1946, ERR1204047.contigs.RAST.CDS.2584, ERR1204047.contigs.RAST.CDS.2031, ERR1204047.contigs.RAST.CDS.801, ERR1204047.contigs.RAST.CDS.1155, ERR1204047.contigs.RAST.CDS.1886, ERR1204047.contigs.RAST.CDS.507, ERR1204047.contigs.RAST.CDS.1807, ERR1204047.contigs.RAST.CDS.2083, ERR1204047.contigs.RAST.CDS.2813, ERR1204047.contigs.RAST.CDS.2628, ERR1204047.contigs.RAST.CDS.1208, ERR1204047.contigs.RAST.CDS.796, ERR1204047.contigs.RAST.CDS.788, ERR1204047.contigs.RAST.CDS.2615, ERR1204047.contigs.RAST.CDS.2181, ERR1204047.contigs.RAST.CDS.2644, ERR1204047.contigs.RAST.CDS.1202, ERR1204047.contigs.RAST.CDS.1240, ERR1204047.contigs.RAST.CDS.475, ERR1204047.contigs.RAST.CDS.476, ERR1204047.contigs.RAST.CDS.2107